Organism: Brassica oleracea
Source: MapMan bin assignment (PLAZA 5.0)

NC2 regulator heterodimer (6):
BolC1t05213H, BolC2t06957H, BolC3t16839H, BolC9t53704H, BolC9t59622H, BolC9t59663H

Factor (1):
BolC8t50557H

MapMan bin: RNA biosynthesis > RNA polymerase II-dependent transcription > transcription initiation > TATA box-binding protein (TBP) regulation
Identifier: 15.3.3.6
Parent bin: RNA biosynthesis > RNA polymerase II-dependent transcription > transcription initiation
Child terms with annotated genes: RNA biosynthesis > RNA polymerase II-dependent transcription > transcription initiation > TATA box-binding protein (TBP) regulation > NC2 regulator heterodimer (6); RNA biosynthesis > RNA polymerase II-dependent transcription > transcription initiation > TATA box-binding protein (TBP) regulation > TBP-associated factor (MOT1) (1)
